# Citrate cycle (TCA cycle) - Labrus mixtus (cuckoo wrasse)
KEGG pathway lmix00020
Organism: Labrus mixtus (cuckoo wrasse) (Eukaryotes > Animals > Fishes > other Teleostei)
Projected from a reference pathway through KEGG orthologs, so not all of it need apply to this organism.
Class: Metabolism > Carbohydrate metabolism

Citrate cycle (TCA cycle, Krebs cycle) (module M00009, complete in this genome)
(1) Acetyl-CoA + Oxaloacetate <=> Citrate. Citrate + CoA <=> Acetyl-CoA + H2O + Oxaloacetate (R00351, EC 2.3.3.1). Catalysed by citrate synthase: cs (132989944).
(2) Citrate <=> Isocitrate. Citrate <=> cis-Aconitate + H2O (R01325, EC 4.2.1.3). Catalysed by aconitate hydratase: aco2 (132955894), aco1 (132958157). Then: Isocitrate <=> cis-Aconitate + H2O (R01900, EC 4.2.1.3). Catalysed by aconitate hydratase: aco2, aco1. Alternatively: Citrate <=> Isocitrate (R01324, EC 4.2.1.3). Catalysed by aconitate hydratase: aco2, aco1.
(3) Isocitrate => 2-Oxoglutarate. Isocitrate + NADP+ <=> Oxalosuccinate + NADPH + H+ (R01899, EC 1.1.1.42). Catalysed by isocitrate dehydrogenase: 132972409, 132975706, idh1 (132986928). Then: Oxalosuccinate <=> 2-Oxoglutarate + CO2 (R00268, EC 1.1.1.42). Catalysed by isocitrate dehydrogenase: 132972409, 132975706, idh1. Alternatively: Isocitrate + NADP+ <=> 2-Oxoglutarate + CO2 + NADPH + H+ (R00267, EC 1.1.1.42). Catalysed by isocitrate dehydrogenase: 132972409, 132975706, idh1. Alternatively: Isocitrate + NAD+ <=> 2-Oxoglutarate + CO2 + NADH + H+ (R00709, EC 1.1.1.41). Catalysed by isocitrate dehydrogenase (NAD+): idh3a (132972508), idh3b (132977580), 132983883, 132990121, idh3g (132990325).
(4) 2-Oxoglutarate + Enzyme N6-(lipoyl)lysine => [Dihydrolipoyllysine-residue succinyltransferase] S-succinyldihydrolipoyllysine. 2-Oxoglutarate + Thiamin diphosphate <=> 3-Carboxy-1-hydroxypropyl-ThPP + CO2 (R00621, EC 1.2.4.2). Catalysed by 2-oxoglutarate dehydrogenase E1 component: ogdha (132974824), ogdhl (132975352), ogdhb (132991905). Then: 3-Carboxy-1-hydroxypropyl-ThPP + Enzyme N6-(lipoyl)lysine <=> [Dihydrolipoyllysine-residue succinyltransferase] S-succinyldihydrolipoyllysine + Thiamin diphosphate (R03316, EC 1.2.4.2). Catalysed by 2-oxoglutarate dehydrogenase E1 component: ogdha, ogdhl, ogdhb. Alternatively: 2-Oxoglutarate + Enzyme N6-(lipoyl)lysine <=> [Dihydrolipoyllysine-residue succinyltransferase] S-succinyldihydrolipoyllysine + CO2 (R01700, EC 1.2.4.2). Catalysed by 2-oxoglutarate dehydrogenase E1 component: ogdha, ogdhl, ogdhb.
(5) [Dihydrolipoyllysine-residue succinyltransferase] S-succinyldihydrolipoyllysine <=> Succinyl-CoA + Enzyme N6-(dihydrolipoyl)lysine. Succinyl-CoA + Enzyme N6-(dihydrolipoyl)lysine <=> CoA + [Dihydrolipoyllysine-residue succinyltransferase] S-succinyldihydrolipoyllysine (R02570, EC 2.3.1.61). Catalysed by 2-oxoglutarate dehydrogenase E2 component (dihydrolipoamide succinyltransferase): 132985016, dlst (132993705).
(6) Enzyme N6-(dihydrolipoyl)lysine <=> Enzyme N6-(lipoyl)lysine. Enzyme N6-(dihydrolipoyl)lysine + NAD+ <=> Enzyme N6-(lipoyl)lysine + NADH + H+ (R07618, EC 1.8.1.4). Catalysed by dihydrolipoyl dehydrogenase: dldh (132973550).
(7) Succinyl-CoA <=> Succinate. GTP + Succinate + CoA <=> GDP + Orthophosphate + Succinyl-CoA (R00432, EC 6.2.1.4). Catalysed by succinyl-CoA synthetase alpha subunit: suclg1 (132990905); succinyl-CoA synthetase beta subunit: suclg2 (132977610), sucla2 (132987165). Alternatively: ITP + Succinate + CoA <=> IDP + Orthophosphate + Succinyl-CoA (R00727, EC 6.2.1.4). Catalysed by succinyl-CoA synthetase alpha subunit: suclg1; succinyl-CoA synthetase beta subunit: suclg2, sucla2.
(8) Succinate <=> Fumarate. Quinone + Succinate <=> Hydroquinone + Fumarate (R02164, EC 1.3.5.1). Catalysed by succinate dehydrogenase (ubiquinone) flavoprotein subunit: sdha (132984323); succinate dehydrogenase (ubiquinone) iron-sulfur subunit: sdhb (132977888), 132989738; succinate dehydrogenase (ubiquinone) cytochrome b560 subunit: sdhc (132979503); succinate dehydrogenase (ubiquinone) membrane anchor subunit: 132980115.
(9) Fumarate <=> (S)-Malate. (S)-Malate <=> Fumarate + H2O (R01082, EC 4.2.1.2). Catalysed by fumarate hydratase, class II: fh (132963215).
(10) (S)-Malate <=> Oxaloacetate. (S)-Malate + NAD+ <=> Oxaloacetate + NADH + H+ (R00342, EC 1.1.1.37). Catalysed by malate dehydrogenase: mdh1ab (132975603), 132982363; malate dehydrogenase: mdh2 (132984295).

Pyruvate oxidation, pyruvate => acetyl-CoA (module M00307, complete in this genome)
(1) Pyruvate + Thiamin diphosphate => 2-(alpha-Hydroxyethyl)thiamine diphosphate. Pyruvate + Thiamin diphosphate <=> 2-(alpha-Hydroxyethyl)thiamine diphosphate + CO2 (R00014, EC 1.2.4.1). Catalysed by pyruvate dehydrogenase E1 component subunit alpha: pdha1a (132987841), pdha1b (132994041); pyruvate dehydrogenase E1 component subunit beta: pdhb (132976983).
(2) 2-(alpha-Hydroxyethyl)thiamine diphosphate + Enzyme N6-(lipoyl)lysine <=> [Dihydrolipoyllysine-residue acetyltransferase] S-acetyldihydrolipoyllysine + Thiamin diphosphate (R03270, EC 1.2.4.1). Catalysed by pyruvate dehydrogenase E1 component subunit alpha: pdha1a, pdha1b; pyruvate dehydrogenase E1 component subunit beta: pdhb.
(3) [Dihydrolipoyllysine-residue acetyltransferase] S-acetyldihydrolipoyllysine <=> Acetyl-CoA + Enzyme N6-(dihydrolipoyl)lysine. Acetyl-CoA + Enzyme N6-(dihydrolipoyl)lysine <=> CoA + [Dihydrolipoyllysine-residue acetyltransferase] S-acetyldihydrolipoyllysine (R02569, EC 2.3.1.12). Catalysed by pyruvate dehydrogenase E2 component (dihydrolipoyllysine-residue acetyltransferase): dlat (132987874).
Alternative to steps 1-3: Pyruvate => Acetyl-CoA. Pyruvate + CoA + NAD+ <=> Acetyl-CoA + CO2 + NADH + H+ (R00209, EC 1.2.1.104). Catalysed by pyruvate dehydrogenase E1 component subunit alpha: pdha1a, pdha1b; pyruvate dehydrogenase E1 component subunit beta: pdhb; dihydrolipoyl dehydrogenase: dldh; pyruvate dehydrogenase E2 component (dihydrolipoyllysine-residue acetyltransferase): dlat.
(4) Enzyme N6-(dihydrolipoyl)lysine <=> Enzyme N6-(lipoyl)lysine. Reaction R07618 (dldh), as in step 6 of module M00009.

Further reactions
Acetyl-CoA + Oxaloacetate <=> Citrate. ATP + Citrate + CoA <=> ADP + Orthophosphate + Acetyl-CoA + Oxaloacetate (R00352, EC 2.3.3.8). Catalysed by ATP citrate (pro-S)-lyase: 132955963, aclya (132995513).
Oxaloacetate => Phosphoenolpyruvate. GTP + Oxaloacetate <=> GDP + Phosphoenolpyruvate + CO2 (R00431, EC 4.1.1.32). Catalysed by phosphoenolpyruvate carboxykinase (GTP): pck1 (132977275), pck2 (132993953).
Oxaloacetate => Phosphoenolpyruvate. ITP + Oxaloacetate <=> IDP + Phosphoenolpyruvate + CO2 (R00726, EC 4.1.1.32). Catalysed by phosphoenolpyruvate carboxykinase (GTP): pck1, pck2.
Pyruvate => Oxaloacetate. ATP + Pyruvate + HCO3- <=> ADP + Orthophosphate + Oxaloacetate (R00344, EC 6.4.1.1). Catalysed by pyruvate carboxylase: 132958292.

Modules complete in this genome
Citrate cycle, first carbon oxidation, oxaloacetate => 2-oxoglutarate (M00010)
Citrate cycle, second carbon oxidation, 2-oxoglutarate => oxaloacetate (M00011)
Gluconeogenesis, oxaloacetate => fructose-6P (M00003)
Citrate cycle (TCA cycle, Krebs cycle) (M00009)
Pyruvate oxidation, pyruvate => acetyl-CoA (M00307)
